Pathway: Phagosome - Leptidea sinapis (Wood White)
KEGG pathway lsin04145
Organism: Leptidea sinapis (Wood White) (Eukaryotes > Animals > Insects > Lepidoptera)
Derived from the reference map by orthology, which does not show that the pathway is active here.
Class: Cellular Processes > Transport and catabolism

Interactions and regulation (reference wiring, genes placed by orthology)
* Key: -> activation, -| inhibition, => induced expression, =| repressed expression, --- binding, -+- dissociation, ..> indirect effect, -/- lost interaction, ... state change.
* Rab5 --- Pi3K59F
* the complex of Dhc64C/sw/Dlic + Rab7 --- the complex of Tua1 group (Tua1, Tua3, Tua2, 126969483 [TUBA], 126978357 [TUBA]) + Tub4 group (Tub4, 126970003 [TUBB], 126970005 [TUBB], 126973989 [TUBB], 126974958 [TUBB], 126979433 [TUBB], 126979434 [TUBB], 126979755 [TUBB])
* Tua1 group --- Tub4 group

Genes
* Syx7 (126978863): syntaxin-7 [K08488]
* 126969377: actin-5C [K05692]
* 126969378: actin, cytoplasmic A3a [K05692]
* A1 (126969626): actin, muscle [K05692]
* shi (126965659): dynamin [K01528; EC 3.6.5.5]
* Syx18 (126968661): syntaxin-18 [K08492]
* Sec22 (126964573): vesicle-trafficking protein SEC22b-B [K08517]
* Pi3K92E (126970529): phosphatidylinositol 4,5-bisphosphate 3-kinase catalytic subunit delta isoform [K00922; EC 2.7.1.153]
* Pi3K21B (126965472): phosphatidylinositol 3-kinase regulatory subunit gamma [K02649]
* Gapvd1 (126964634): receptor-mediated endocytosis protein 6 homolog [K27566]
* Rabex-5 (126970069): rab5 GDP/GTP exchange factor isoform X1 [K20131]
* Rab5 (126979818): ras-related protein Rab-5C-like isoform X1 [K07888]
* Pi3K59F (126965278): phosphatidylinositol 3-kinase catalytic subunit type 3 isoform X1 [K00914; EC 2.7.1.137]
* Hrs (126979205): hepatocyte growth factor-regulated tyrosine kinase substrate isoform X1 [K12182]
* 126966705: V-type proton ATPase catalytic subunit A [K02145; EC 7.1.2.2]
* Vha55 (126977257): V-type proton ATPase subunit B [K02147]
* Vha44 (126968412): V-type proton ATPase subunit C [K02148]
* 126968834: V-type proton ATPase subunit D-like [K02149]
* 126974138: V-type proton ATPase subunit D [K02149]
* Vha26 (126970537): V-type proton ATPase subunit E [K02150]
* Vha14-1 (126975730): V-type proton ATPase subunit F [K02151]
* Vha13 (126967430): V-type proton ATPase subunit G [K02152]
* 126973372: V-type proton ATPase subunit e 2-like [K02153]
* 126973374: V-type proton ATPase subunit e 2-like [K02153]
* 126967158: V-type proton ATPase 116 kDa subunit a 1-like isoform X1 [K02154]
* Vha100-2 (126968628): V-type proton ATPase 116 kDa subunit a 1 [K02154]
* Vha100-1 (126976681): V-type proton ATPase 116 kDa subunit a 1 isoform X1 [K02154]
* 126979033: V-type proton ATPase 116 kDa subunit a 1-like isoform X1 [K02154]
* VhaAC39-1 (126968968): V-type proton ATPase subunit d [K02146]
* VhaSFD (126977478): V-type proton ATPase subunit H isoform X1 [K02144]
* VATPc (126977028): V-type proton ATPase 16 kDa proteolipid subunit c [K02155]
* VhaPPA1-1 (126977073): V-type proton ATPase 21 kDa proteolipid subunit c'' [K03661]
* 126973603: uncharacterized protein LOC126973603 [K03662]
* VhaAC45 (126973607): V-type proton ATPase subunit S1 [K03662]
* Mon1 (126968112): protein SAND isoform X1 [K20195]
* Ccz1 (126975836): vacuolar fusion protein CCZ1 homolog [K27045]
* Rab7 (126965744): ras-related protein Rab-7a [K07897; EC 3.6.5.2]
* 126968669: oxysterol-binding protein-related protein 1 isoform X1 [K20174]
* Dhc64C (126967435): dynein heavy chain, cytoplasmic isoform X1 [K10413]
* sw (126976683): cytoplasmic dynein 1 intermediate chain isoform X1 [K10415]
* Dlic (126979904): cytoplasmic dynein 1 light intermediate chain 2 [K10416]
* 126971666: cytoplasmic dynein 2 light intermediate chain 1 [K10417]
* 126975788: dynein light chain 2, cytoplasmic [K10418]
* 126969953: dynein light chain roadblock-type 2-like [K10419]
* 126976557: dynein light chain roadblock-type 2-like [K10419]
* 126979840: dynein light chain roadblock-type 2-like [K10419]
* Dlc90F (126970544): dynein light chain Tctex-type 1 [K10420]
* DCTN1-p150 (126973379): dynactin subunit 1 isoform X1 [K04648]
* DCTN2-p50 (126979640): dynactin subunit 2 [K10424]
* 126965882: uncharacterized protein LOC126965882 [K10425]
* DCTN4-p62 (126976689): dynactin subunit 4 isoform X1 [K10426]
* DCTN5-p25 (126968500): dynactin subunit 5 [K10427]
* DCTN6-p27 (126967246): dynactin subunit 6 [K10428]
* Arp1 (126973358): alpha-centractin [K16575]
* Arp10 (126965060): actin-related protein 10 [K16576]
* 126969483: tubulin alpha-1 chain-like [K07374]
* Tua1 (126970159): tubulin alpha-1 chain [K07374]
* Tua3 (126970578): tubulin alpha-8 chain-like isoform X1 [K07374]
* Tua2 (126976693): tubulin alpha-1A chain-like [K07374]
* 126978357: tubulin alpha-1 chain-like [K07374]
* 126970003: tubulin beta chain-like isoform X1 [K07375]
* 126970005: tubulin beta-1 chain isoform X1 [K07375]
* 126973989: tubulin beta chain-like [K07375]
* 126974958: tubulin beta chain-like [K07375]
* 126979433: tubulin beta-4B chain-like [K07375]
* 126979434: tubulin beta chain-like [K07375]
* Tub4 (126979436): tubulin beta-4 chain [K07375]
* 126979755: tubulin beta chain [K07375]
* Vps39 (126974070): vam6/Vps39-like protein [K20183]
* Vps11 (126965934): vacuolar protein sorting-associated protein 11 homolog isoform X1 [K20179]
* lt (126969623): vacuolar protein sorting-associated protein 41 homolog [K20184]
* Vps16A (126966701): vacuolar protein sorting-associated protein 16 homolog [K20180]
* dor (126979134): vacuolar protein sorting-associated protein 18 homolog isoform X1 [K20181]
* car (126974188): vacuolar protein sorting-associated protein 33A [K20182]
* 126979913: uncharacterized protein LOC126979913 isoform X1 [K06528]
* 126968084: cation-dependent mannose-6-phosphate receptor-like [K10089]
* NOS1 (126966145): nitric oxide synthase-like isoform X1 [K13240; EC 1.14.13.39]
* Nos (126966156): nitric oxide synthase-like protein isoform X1 [K13240; EC 1.14.13.39]
* Bcp (126974972): cathepsin L [K01365; EC 3.4.22.15]
* CtsB (126979235): cathepsin B [K01363; EC 3.4.22.1]
* CatD (126974964): lysosomal aspartic protease [K01379; EC 3.4.23.5]
* Sec61alpha (126973106): protein transport protein Sec61 subunit alpha [K10956]
* 126968660: protein transport protein Sec61 subunit beta-like [K09481]
* Sec61beta (126972888): protein transport protein Sec61 subunit beta-like [K09481]
* 126977106: protein transport protein Sec61 subunit gamma [K07342]
* Crt (126977038): calreticulin [K08057]
* Cnx99A (126975864): calnexin [K08054]
* mys (126970595): integrin beta-PS [K05719]
* Tsp (126972051): cartilage oligomeric matrix protein isoform X1 [K04659]
* Mtl (126966883): ras-related C3 botulinum toxin substrate 1 [K04392]
* RhoL (126971316): ras-like GTP-binding protein RhoL [K04392]
* Rac1 (126978624): ras-related C3 botulinum toxin substrate 1 [K04392]
* Atg6 (126976178): beclin-1-like protein [K08334]
* Vps15 (126969972): phosphoinositide 3-kinase regulatory subunit 4 isoform X1 [K08333; EC 2.7.11.1]
* Atg8 (126965138): gamma-aminobutyric acid receptor-associated protein [K08341]
* 126970534: uncharacterized protein LOC126970534 [K10435]
* Atg4b (126972419): cysteine protease ATG4D [K08342; EC 3.4.22.-]
* Atg4a (126972653): cysteine protease ATG4B [K08342; EC 3.4.22.-]
* Atg5 (126971734): autophagy protein 5 isoform X1 [K08339]
* Atg12 (126979185): autophagy protein 12-like [K08336]
* Atg16 (126965681): autophagy-related protein 16-1 isoform X1 [K17890]
* Atg7 (126967008): ubiquitin-like modifier-activating enzyme ATG7 isoform X1 [K08337]
* Atg3 (126969121): ubiquitin-like-conjugating enzyme ATG3 [K08343]
* Rab27 (126965110): ras-related protein Rab-27A [K07885]
* 126970572: synaptobrevin-1-like [K13504]
* 126972028: neuronal synaptobrevin [K13504]
* Vamp7 (126973806): vesicle-associated membrane protein 7 [K08515]
* 126973807: vesicle-associated membrane protein 7-like [K08515]
* 126967877: lysozyme-like [K13915; EC 3.2.1.17]
* Llp1 (126967879): lysozyme [K13915; EC 3.2.1.17]
* Lzm (126968040): lysozyme-like [K13915; EC 3.2.1.17]
* 126965023: CD63 antigen-like [K06497]
* 126965532: leukocyte surface antigen CD53-like [K06497]
* 126965604: CD63 antigen-like [K06497]
* 126965666: CD63 antigen-like [K06497]
* 126965835: CD63 antigen-like isoform X1 [K06497]
* 126966756: 23 kDa integral membrane protein-like [K06497]
* 126970425: uncharacterized protein LOC126970425 [K06497]
* 126967143: aminopeptidase N-like isoform X1 [K11140; EC 3.4.11.2]
* 126967147: aminopeptidase N-like isoform X1 [K11140; EC 3.4.11.2]
* 126967148: aminopeptidase N-like [K11140; EC 3.4.11.2]
* Apn2 (126967153): aminopeptidase N-like [K11140; EC 3.4.11.2]
* 126972286: aminopeptidase N-like isoform X1 [K11140; EC 3.4.11.2]
* Alp12 (126964622): alkaline phosphatase [K01077; EC 3.1.3.1]
* 126973822: membrane-bound alkaline phosphatase-like [K01077; EC 3.1.3.1]
* 126973824: membrane-bound alkaline phosphatase-like [K01077; EC 3.1.3.1]
* 126975343: alkaline phosphatase-like [K01077; EC 3.1.3.1]
* 126975405: alkaline phosphatase, tissue-nonspecific isozyme-like [K01077; EC 3.1.3.1]
* 126979622: membrane-bound alkaline phosphatase-like [K01077; EC 3.1.3.1]
* 126979627: membrane-bound alkaline phosphatase-like isoform X1 [K01077; EC 3.1.3.1]
